Pathway: Cobalamin transport and metabolism - Chlorobium phaeobacteroides BS1
KEGG pathway cpb04980
Organism: Chlorobium phaeobacteroides BS1 (Prokaryotes > Bacteria > Chlorobiota > Chlorobium)
Projected from a reference pathway through KEGG orthologs, so not all of it need apply to this organism.
Class: Organismal Systems > Digestive system

Interactions and regulation (reference wiring, genes placed by orthology)
Cphamn1_1511 [MMAB] activates Cob(II)alamin by binding.
Cobamide coenzyme activates Cphamn1_1173 [MUT].
Cobamide coenzyme binds Cphamn1_1172 [MMAA].
Cphamn1_1172 [MMAA] binds Cphamn1_1173 [MUT].

Genes
Cphamn1_1511: ATP/cobalamin adenosyltransferase [K00798; EC 2.5.1.17]
Cphamn1_1172: LAO/AO transport system ATPase [K07588; EC 3.6.5.-]
Cphamn1_1173: methylmalonyl-CoA mutase, large subunit [K01847; EC 5.4.99.2]
Cphamn1_2093: methionine synthase [K00548; EC 2.1.1.13]
